Organism: Carica papaya
Source: MapMan bin assignment (PLAZA 5.0)

Genes assigned to this bin (3):
- Cpa.g.sc375.5
- Cpa.g.sc21.148
- Cpa.g.sc106.86

MapMan bin: Amino acid metabolism > biosynthesis > serine family > non-photorespiratory serine > phosphoglycerate dehydrogenase
Identifier: 4.1.4.1.1
Parent bin: Amino acid metabolism > biosynthesis > serine family > non-photorespiratory serine
